MapMan bin: RNA biosynthesis > transcriptional regulation > transcription factor (bHLH)
Species: Triticum aestivum
Database: MapMan bin assignment (PLAZA 5.0)
Identifier: 15.5.30
Parent bin: RNA biosynthesis > transcriptional regulation

Genes assigned to this bin (567):
LOC123188944, LOC123051871, LOC123050842, LOC123050050, LOC123141689, LOC123169710, LOC123148404, LOC123134530, TraesCS5B03G1003700, LOC123074946, LOC123158405, LOC123147475, LOC123059396, LOC123061318, LOC123185151, TraesCS7D03G0850200, LOC123065750, LOC123102008, LOC123107149, LOC123107012, LOC123107447, LOC123091568, LOC123121771, LOC123174852, TraesCS4B03G1016600,
LOC123186026, LOC123103912, LOC123065876, LOC123099362, LOC123162127, LOC123142620, LOC123125187, LOC123080260, LOC123078438, LOC123180751, LOC123137831, LOC123099361, LOC123144745, LOC123057741, LOC123087007, LOC123137400, LOC123069360, TraesCS2D03G1154400, TraesCS5A03G1293500, TraesCS1D03G0256000, LOC123057956, LOC123054208, LOC123165971, LOC123112252, LOC123050106,
LOC123090258, LOC123134782, LOC123084765, LOC123166404, TraesCS4D03G0767100, LOC123046907, LOC123125190, LOC123166871, LOC123167694, LOC123068665, LOC123064207, LOC123110413, TraesCS2B03G1187000, LOC123159279, LOC123059397, LOC123097995, LOC123105592, LOC123152009, LOC123168339, LOC123060913, LOC123123218, LOC123167435, LOC123059765, LOC123107444, LOC123046354,
LOC123147509, TraesCS5B03G0781600, LOC123105852, LOC123171286, TraesCS5A03G1300800, TraesCS7D03G0817900, LOC123057742, TraesCS7B03G1099100, LOC123151201, LOC123135890, LOC123159546, TraesCS3D03G0028000, LOC123075703, LOC123112525, LOC123099590, LOC123093882, LOC123121787, LOC123093889, TraesCS3B03G0006700, LOC123059534, LOC123075303, LOC123094075, LOC123090982, LOC123064211, LOC123108326,
LOC123077390, LOC123044620, LOC123124392, LOC123107446, LOC123145068, LOC123063201, LOC123049945, LOC123128771, LOC123181623, LOC123130439, LOC123131078, LOC123064209, LOC123156274, LOC123138096, LOC123137658, LOC123127639, LOC123073521, LOC123049298, LOC123040555, LOC123187307, LOC123141902, LOC123113260, LOC123125188, LOC123094372, LOC123105138,
LOC123082345, LOC123145142, LOC123125866, LOC123154885, LOC123058649, LOC123042160, LOC123133804, LOC123081074, LOC123147270, LOC123190322, LOC123113691, TraesCS3A03G1024800, LOC123045243, LOC123112401, LOC123053739, LOC123065780, LOC123052879, TraesCS4A03G0256700, TraesCS6A03G0487300, LOC123042436, LOC123106062, LOC123045865, LOC123106061, TraesCS4D03G0720400, LOC123116472,
LOC123094226, LOC123190676, LOC123088090, LOC123182517, LOC123071682, LOC123180444, LOC123088833, LOC123094074, LOC123068229, LOC123095101, LOC123143121, TraesCS5A03G1185100, LOC123093443, TraesCS3B03G0277300, LOC123124755, LOC123143411, LOC123185419, LOC123107385, LOC123124899, TraesCS3A03G0039600, LOC123112283, LOC123133550, LOC123091589, LOC123075705, TraesCS4A03G0427000,
LOC123098496, TraesCS7D03G0387000, LOC123104261, LOC123049327, LOC123086821, LOC123052454, LOC123130206, LOC123054832, LOC123044993, LOC123180361, LOC123119420, LOC123057398, TraesCS3B03G0743700, LOC123166339, TraesCS3A03G0369500, LOC123108294, LOC123069973, LOC123161722, LOC123188985, LOC123058636, LOC123177137, LOC123123678, LOC123102692, LOC123041329, LOC123159746,
LOC123042006, LOC123166655, LOC123125576, LOC123057949, LOC123106624, LOC123046589, LOC123117010, LOC123077905, LOC123162060, LOC123063055, LOC123145220, LOC123058664, LOC123185074, LOC123077791, LOC123044363, LOC123094224, TraesCS3D03G0308200, LOC123123409, LOC123065284, LOC123047000, LOC123090950, LOC123085103, LOC123116273, LOC123143210, LOC123145907,
LOC123107443, LOC123158942, LOC123048649, LOC123100305, LOC123061758, LOC123105851, LOC123073993, LOC123100114, LOC123098760, LOC123060686, LOC123063765, LOC123076736, LOC123189617, LOC123173442, LOC123055939, TraesCS5A03G0955300, LOC123063465, LOC123104038, LOC123072532, LOC123159261, LOC123093771, LOC123151411, LOC123190362, TraesCS4A03G1013600, LOC123077799,
LOC123121922, LOC123165430, LOC123151798, LOC123080028, LOC123091146, LOC123147839, LOC123134396, TraesCS5B03G1261100, LOC123070393, LOC123161900, TraesCS5B03G1261000, LOC123098173, LOC123073653, LOC123113901, LOC123099359, LOC123190549, LOC123092894, LOC123165183, LOC123112103, TraesCS2D03G0921900, TraesCS4B03G0900100, LOC123054458, TraesCSU03G0372400, LOC123190050, LOC123050417,
LOC123045198, LOC123058747, LOC123185857, LOC123068870, LOC123127970, LOC123051994, LOC123116315, TraesCS4B03G0824100, LOC100127073, LOC123087026, LOC123190319, LOC123089885, TraesCS4B03G0804900, LOC123189758, LOC123115276, LOC123121635, LOC123186160, LOC123110561, TraesCS7A03G1020000, LOC100146097, TraesCS1D03G0219700, LOC123113548, LOC123129664, LOC123121807, LOC123131003,
LOC123095965, LOC123098910, LOC123099006, LOC123149136, LOC123095209, LOC123066692, TraesCS3A03G0224800, LOC123136481, TraesCS4D03G0616600, TraesCS3D03G0704400, LOC123148822, TraesCS3A03G0039500, LOC123046301, TraesCS4B03G0640400, TraesCS3B03G0006200, LOC123160148, LOC123100506, LOC123179748, LOC123112143, LOC123093235, LOC123069502, LOC123151185, LOC123104021, LOC123190920, LOC123107442,
LOC123145486, LOC123190100, LOC123116585, LOC123110121, LOC123059076, LOC123061765, LOC123186359, LOC123064680, LOC123093480, LOC123158275, TraesCS4D03G0454200, LOC123074858, TraesCS7A03G0978400, LOC123127880, LOC123141690, LOC123102237, LOC123104964, LOC123065405, LOC123188770, TraesCS3B03G0005500, LOC123137880, LOC123100078, LOC123104068, LOC123137925, TraesCS3B03G0285400,
LOC123125189, TraesCS4D03G0720600, LOC123168626, LOC123054160, LOC123073528, LOC123121672, LOC123123293, LOC123106068, LOC123072107, LOC123093650, LOC123128873, LOC123041147, TraesCS4B03G0869800, LOC123052493, LOC123182308, LOC123097266, LOC123094947, LOC123044113, TraesCS6B03G0599000, LOC123159958, TraesCS1B03G1052900, LOC123057831, LOC123113231, TraesCS4A03G0117300, LOC123190587,
LOC123128372, LOC123072939, LOC123161020, LOC123059873, LOC123105101, LOC123058346, LOC123128095, TraesCS2B03G1188000, LOC123077996, LOC123119129, LOC123067953, LOC123127541, LOC123122741, LOC123174416, LOC123090934, LOC123092698, LOC123042128, LOC123186098, LOC123124756, TraesCS7B03G0860700, LOC123074508, LOC123116584, LOC123077392, LOC123068160, LOC123139178,
LOC123074119, LOC123128047, LOC123128129, LOC123043493, LOC123104931, LOC123064206, LOC123082454, LOC123054506, LOC123050219, LOC100146096, LOC123081841, LOC123145864, LOC123182223, LOC123075704, LOC123096579, LOC123125133, LOC123078865, LOC123162747, LOC123046635, LOC123130842, LOC123156140, LOC123066693, LOC123113790, LOC123054744, LOC123130357,
LOC123116527, LOC123075312, TraesCS3B03G0068400, LOC123057396, LOC123070421, LOC123134397, LOC123051360, LOC123159123, LOC123042435, LOC123081710, LOC123139398, LOC123047266, LOC123042478, LOC123078854, TraesCS5A03G1042100, LOC123170213, LOC123184797, LOC123123081, LOC123110986, LOC123077877, LOC123090260, LOC123149736, LOC123082748, TraesCS3D03G0002300, LOC123164826,
LOC123088126, LOC123053034, LOC123177333, TraesCS4B03G0996700, LOC123064976, TraesCS4B03G0507800, TraesCS4D03G0029900, TraesCS3B03G1173400, LOC123145377, LOC123141466, TraesCS4D03G0453900, LOC123147816, LOC123041304, LOC123060799, LOC123133962, TraesCS6A03G0101300, LOC123105947, LOC123084858, TraesCS3B03G0038200, LOC123094228, LOC123048785, TraesCS2A03G0197900, LOC123135727, LOC123058764, LOC123160346,
LOC123172635, LOC100359390, LOC123062834, LOC123105284, LOC123148901, LOC123082455, LOC123146019, LOC123085346, TraesCS5B03G0525400, LOC123104061, LOC123098909, LOC123095982, LOC123142562, LOC123087685, LOC123139121, LOC123188376, TraesCS3B03G0006600, LOC123186393, LOC123100507, LOC123181467, LOC123106064, LOC123100303, LOC123148036, TraesCS4D03G0762600, LOC123187859,
LOC123081569, TraesCS5D03G0910900, LOC123122028, LOC123150494, LOC123135626, LOC123165938, LOC123098719, LOC123053077, TraesCS4A03G0255900, LOC123050416, LOC123169467, LOC123134683, LOC123167348, LOC123089234, LOC123114191, LOC123145183, TraesCSU03G0072500, LOC123090632, LOC123162867, LOC123165689, LOC123134563, TraesCS4A03G1013500, LOC123141688, LOC123145572, TraesCS3B03G0015700,
LOC123046597, LOC123081075, LOC123108266, LOC123141337, LOC123154865, LOC123089442, LOC123132499, LOC123116126, LOC123107007, LOC123128258, LOC123165013, LOC123103878, LOC123093322, LOC123075701, LOC123042093, LOC123150740, LOC123129579, TraesCS3B03G0444700, LOC123168446, LOC123154081, LOC123130208, LOC123156131, LOC123073875, LOC123150105, LOC123131170,
LOC123063466, LOC123040731, LOC123117632, LOC123042476, LOC123104162, LOC123151594, LOC123143410, LOC123156200, LOC123116583, TraesCS5A03G1293400, LOC123100020, LOC123156746, LOC123168036, LOC123071954, LOC123055060, LOC123049069, LOC123095450
